# Photosynthesis > photophosphorylation > photosystem II > repair and reassembly cycle > stabilizing factor (ELIP)

Organism: Sequoiadendron giganteum
Source: MapMan bin assignment (PLAZA 5.0)

Genes assigned to this bin (12):
SEGI_03419, SEGI_05907, SEGI_10682, SEGI_13528, SEGI_16081, SEGI_19370, SEGI_21015, SEGI_21944, SEGI_32906, SEGI_33093, SEGI_36110, SEGI_40397

Identifier: 1.1.1.4.3
Parent bin: Photosynthesis > photophosphorylation > photosystem II > repair and reassembly cycle
